Organism: Rhizobacter koreensis. Proteins placed by automatic annotation (unreviewed entries).

Sub-pathway: (R)-lactate from methylglyoxal
Step 1 of 2: lactoylglutathione lyase (EC 4.4.1.5). Genes: gloA (HQN59_05680, A0A7Y6NLE9)
  (R)-S-lactoylglutathione = methylglyoxal + glutathione [RHEA:19069]
Step 2 of 2: hydroxyacylglutathione hydrolase (EC 3.1.2.6). Genes: gloB (HQN59_18350, A0A7Y6TY12)
  an S-(2-hydroxyacyl)glutathione + H2O = a 2-hydroxy carboxylate + glutathione + H(+) [RHEA:21864]

Pathway: methylglyoxal degradation (secondary metabolite metabolism) in Rhizobacter koreensis.
